Phenylalanine metabolism - Ruminococcus albus
KEGG pathway ral00360
Organism: Ruminococcus albus (Prokaryotes > Bacteria > Clostridia > Ruminococcus)
Projected from a reference pathway through KEGG orthologs, so not all of it need apply to this organism.
Only part of this genome's gene assignments is listed here.
Class: Metabolism > Amino acid metabolism

[Reactions]
  4-Hydroxy-2-oxopentanoate => Acetaldehyde. Acetaldehyde + Pyruvate <=> 4-Hydroxy-2-oxopentanoate (R00750, EC 4.1.3.39). Catalysed by 4-hydroxy 2-oxovalerate aldolase: Rumal_0376.
  Phenylacetic acid => Phenylacetyl-CoA. ATP + Phenylacetic acid + CoA <=> AMP + Diphosphate + Phenylacetyl-CoA (R02539, EC 6.2.1.30). Catalysed by phenylacetate-CoA ligase: Rumal_1331, Rumal_2756.
  (3S)-3-Hydroxyadipyl-CoA => 3-Oxoadipyl-CoA. (3S)-3-Hydroxyadipyl-CoA + NAD+ <=> 3-Oxoadipyl-CoA + NADH + H+ (R06941, EC 1.1.1.157). Catalysed by 3-hydroxybutyryl-CoA dehydrogenase: Rumal_1932.
  Phenylpyruvate <=> L-Phenylalanine. L-Phenylalanine + 2-Oxoglutarate <=> Phenylpyruvate + L-Glutamate (R00694, EC 2.6.1.9). Catalysed by histidinol-phosphate aminotransferase: Rumal_0224.
